Carbohydrate metabolism > trehalose metabolism > trehalase
Salvia bowleyana, MapMan bin assignment (PLAZA 5.0)

Identifier: 3.3.3
Parent bin: Carbohydrate metabolism > trehalose metabolism

Genes assigned to this bin (1):
- SalBow6G0547
